A KEGG organism pathway
Organism: Polaromonas naphthalenivorans (Prokaryotes > Bacteria > Betaproteobacteria > Polaromonas)
Genes are placed on KEGG's reference pathway by orthology. The organism may not use every step.

[Reaction sequence 1]
Step 1: Acetyl-[acyl-carrier protein] + Malonyl-[acyl-carrier protein] => Acetoacetyl-[acp]. Acetyl-[acyl-carrier protein] + Malonyl-[acyl-carrier protein] <=> Acetoacetyl-[acp] + CO2 + Acyl-carrier protein (R04355, EC 2.3.1.179, 2.3.1.41). Catalysed by 3-oxoacyl-[acyl-carrier-protein] synthase I: Pnap_1371; 3-oxoacyl-[acyl-carrier-protein] synthase II: Pnap_2672, Pnap_3070.
Step 2: Acetoacetyl-[acp] <=> (3R)-3-Hydroxybutanoyl-[acyl-carrier protein]. (3R)-3-Hydroxybutanoyl-[acyl-carrier protein] + NADP+ <=> Acetoacetyl-[acp] + NADPH + H+ (R04533, EC 1.1.1.100). Catalysed by 3-oxoacyl-[acyl-carrier protein] reductase: Pnap_1113, Pnap_1368, Pnap_2307, Pnap_3072, Pnap_3235, Pnap_3989.
Step 3: (3R)-3-Hydroxybutanoyl-[acyl-carrier protein] <=> But-2-enoyl-[acyl-carrier protein]. (3R)-3-Hydroxybutanoyl-[acyl-carrier protein] <=> But-2-enoyl-[acyl-carrier protein] + H2O (R04428, EC 4.2.1.59). Catalysed by 3-hydroxyacyl-[acyl-carrier-protein] dehydratase: Pnap_1769.
Step 4: But-2-enoyl-[acyl-carrier protein] <=> Butyryl-[acp]. Butyryl-[acp] + NAD+ <=> But-2-enoyl-[acyl-carrier protein] + NADH + H+ (R04429, EC 1.3.1.9). Catalysed by enoyl-[acyl-carrier protein] reductase I: Pnap_2018, Pnap_3567, Pnap_4525. Alternatively: Butyryl-[acp] + NADP+ <=> But-2-enoyl-[acyl-carrier protein] + NADPH + H+ (R04430, EC 1.3.1.10). Catalysed by enoyl-[acyl-carrier protein] reductase I: Pnap_2018, Pnap_3567, Pnap_4525.
Step 5: Butyryl-[acp] + Malonyl-[acyl-carrier protein] => 3-Oxohexanoyl-[acp]. Butyryl-[acp] + Malonyl-[acyl-carrier protein] <=> 3-Oxohexanoyl-[acp] + CO2 + Acyl-carrier protein (R04952, EC 2.3.1.179, 2.3.1.41). Catalysed by 3-oxoacyl-[acyl-carrier-protein] synthase I: Pnap_1371; 3-oxoacyl-[acyl-carrier-protein] synthase II: Pnap_2672, Pnap_3070.
Step 6: 3-Oxohexanoyl-[acp] <=> (3R)-3-Hydroxyhexanoyl-[acyl-carrier protein]. (3R)-3-Hydroxyhexanoyl-[acyl-carrier protein] + NADP+ <=> 3-Oxohexanoyl-[acp] + NADPH + H+ (R04953, EC 1.1.1.100). Catalysed by 3-oxoacyl-[acyl-carrier protein] reductase: Pnap_1113, Pnap_1368, Pnap_2307, Pnap_3072, Pnap_3235, Pnap_3989.
Step 7: (3R)-3-Hydroxyhexanoyl-[acyl-carrier protein] <=> trans-Hex-2-enoyl-[acp]. (3R)-3-Hydroxyhexanoyl-[acyl-carrier protein] <=> trans-Hex-2-enoyl-[acp] + H2O (R04954, EC 4.2.1.59). Catalysed by 3-hydroxyacyl-[acyl-carrier-protein] dehydratase: Pnap_1769.
Step 8: trans-Hex-2-enoyl-[acp] <=> Hexanoyl-[acp]. Hexanoyl-[acp] + NAD+ <=> trans-Hex-2-enoyl-[acp] + NADH + H+ (R04955, EC 1.3.1.9). Catalysed by enoyl-[acyl-carrier protein] reductase I: Pnap_2018, Pnap_3567, Pnap_4525. Alternatively: Hexanoyl-[acp] + NADP+ <=> trans-Hex-2-enoyl-[acp] + NADPH + H+ (R04956, EC 1.3.1.10). Catalysed by enoyl-[acyl-carrier protein] reductase I: Pnap_2018, Pnap_3567, Pnap_4525.
Step 9: Hexanoyl-[acp] + Malonyl-[acyl-carrier protein] => 3-Oxooctanoyl-[acp]. Hexanoyl-[acp] + Malonyl-[acyl-carrier protein] <=> 3-Oxooctanoyl-[acp] + CO2 + Acyl-carrier protein (R04957, EC 2.3.1.179, 2.3.1.41). Catalysed by 3-oxoacyl-[acyl-carrier-protein] synthase I: Pnap_1371; 3-oxoacyl-[acyl-carrier-protein] synthase II: Pnap_2672, Pnap_3070.
Step 10: 3-Oxooctanoyl-[acp] <=> (3R)-3-Hydroxyoctanoyl-[acyl-carrier protein]. (3R)-3-Hydroxyoctanoyl-[acyl-carrier protein] + NADP+ <=> 3-Oxooctanoyl-[acp] + NADPH + H+ (R04536, EC 1.1.1.100). Catalysed by 3-oxoacyl-[acyl-carrier protein] reductase: Pnap_1113, Pnap_1368, Pnap_2307, Pnap_3072, Pnap_3235, Pnap_3989.
Step 11: (3R)-3-Hydroxyoctanoyl-[acyl-carrier protein] <=> trans-Oct-2-enoyl-[acp]. (3R)-3-Hydroxyoctanoyl-[acyl-carrier protein] <=> trans-Oct-2-enoyl-[acp] + H2O (R04537, EC 4.2.1.59). Catalysed by 3-hydroxyacyl-[acyl-carrier-protein] dehydratase: Pnap_1769.
Step 12: trans-Oct-2-enoyl-[acp] <=> Octanoyl-[acp]. Octanoyl-[acp] + NAD+ <=> trans-Oct-2-enoyl-[acp] + NADH + H+ (R04958, EC 1.3.1.9). Catalysed by enoyl-[acyl-carrier protein] reductase I: Pnap_2018, Pnap_3567, Pnap_4525. Alternatively: Octanoyl-[acp] + NADP+ <=> trans-Oct-2-enoyl-[acp] + NADPH + H+ (R04959, EC 1.3.1.10). Catalysed by enoyl-[acyl-carrier protein] reductase I: Pnap_2018, Pnap_3567, Pnap_4525.
Step 13: Octanoyl-[acp] + Malonyl-[acyl-carrier protein] => 3-Oxodecanoyl-[acp]. Octanoyl-[acp] + Malonyl-[acyl-carrier protein] <=> 3-Oxodecanoyl-[acp] + CO2 + Acyl-carrier protein (R04960, EC 2.3.1.179, 2.3.1.41). Catalysed by 3-oxoacyl-[acyl-carrier-protein] synthase I: Pnap_1371; 3-oxoacyl-[acyl-carrier-protein] synthase II: Pnap_2672, Pnap_3070.
Step 14: 3-Oxodecanoyl-[acp] <=> (3R)-3-Hydroxydecanoyl-[acyl-carrier protein]. (3R)-3-Hydroxydecanoyl-[acyl-carrier protein] + NADP+ <=> 3-Oxodecanoyl-[acp] + NADPH (R04534, EC 1.1.1.100). Catalysed by 3-oxoacyl-[acyl-carrier protein] reductase: Pnap_1113, Pnap_1368, Pnap_2307, Pnap_3072, Pnap_3235, Pnap_3989.
Step 15: (3R)-3-Hydroxydecanoyl-[acyl-carrier protein] <=> trans-Dec-2-enoyl-[acp]. (3R)-3-Hydroxydecanoyl-[acyl-carrier protein] <=> trans-Dec-2-enoyl-[acp] + H2O (R04535, EC 4.2.1.59). Catalysed by 3-hydroxyacyl-[acyl-carrier-protein] dehydratase: Pnap_1769.
Step 16: trans-Dec-2-enoyl-[acp] <=> Decanoyl-[acp]. Decanoyl-[acp] + NAD+ <=> trans-Dec-2-enoyl-[acp] + NADH + H+ (R04961, EC 1.3.1.9). Catalysed by enoyl-[acyl-carrier protein] reductase I: Pnap_2018, Pnap_3567, Pnap_4525. Alternatively: Decanoyl-[acp] + NADP+ <=> trans-Dec-2-enoyl-[acp] + NADPH + H+ (R04962, EC 1.3.1.10). Catalysed by enoyl-[acyl-carrier protein] reductase I: Pnap_2018, Pnap_3567, Pnap_4525.
Step 17: Decanoyl-[acp] + Malonyl-[acyl-carrier protein] => 3-Oxododecanoyl-[acp]. Decanoyl-[acp] + Malonyl-[acyl-carrier protein] <=> 3-Oxododecanoyl-[acp] + CO2 + Acyl-carrier protein (R04963, EC 2.3.1.179, 2.3.1.41). Catalysed by 3-oxoacyl-[acyl-carrier-protein] synthase I: Pnap_1371; 3-oxoacyl-[acyl-carrier-protein] synthase II: Pnap_2672, Pnap_3070.
Step 18: 3-Oxododecanoyl-[acp] <=> (3R)-3-Hydroxydodecanoyl-[acyl-carrier protein]. (3R)-3-Hydroxydodecanoyl-[acyl-carrier protein] + NADP+ <=> 3-Oxododecanoyl-[acp] + NADPH + H+ (R04964, EC 1.1.1.100). Catalysed by 3-oxoacyl-[acyl-carrier protein] reductase: Pnap_1113, Pnap_1368, Pnap_2307, Pnap_3072, Pnap_3235, Pnap_3989.
Step 19: (3R)-3-Hydroxydodecanoyl-[acyl-carrier protein] <=> trans-Dodec-2-enoyl-[acp]. (3R)-3-Hydroxydodecanoyl-[acyl-carrier protein] <=> trans-Dodec-2-enoyl-[acp] + H2O (R04965, EC 4.2.1.59). Catalysed by 3-hydroxyacyl-[acyl-carrier-protein] dehydratase: Pnap_1769.
Step 20: trans-Dodec-2-enoyl-[acp] <=> Dodecanoyl-[acyl-carrier protein]. Dodecanoyl-[acyl-carrier protein] + NAD+ <=> trans-Dodec-2-enoyl-[acp] + NADH + H+ (R04724, EC 1.3.1.9). Catalysed by enoyl-[acyl-carrier protein] reductase I: Pnap_2018, Pnap_3567, Pnap_4525. Alternatively: Dodecanoyl-[acyl-carrier protein] + NADP+ <=> trans-Dodec-2-enoyl-[acp] + NADPH + H+ (R04725, EC 1.3.1.10). Catalysed by enoyl-[acyl-carrier protein] reductase I: Pnap_2018, Pnap_3567, Pnap_4525.
Step 21: Dodecanoyl-[acyl-carrier protein] + Malonyl-[acyl-carrier protein] => 3-Oxotetradecanoyl-[acp]. Dodecanoyl-[acyl-carrier protein] + Malonyl-[acyl-carrier protein] <=> 3-Oxotetradecanoyl-[acp] + CO2 + Acyl-carrier protein (R04726, EC 2.3.1.179, 2.3.1.41). Catalysed by 3-oxoacyl-[acyl-carrier-protein] synthase I: Pnap_1371; 3-oxoacyl-[acyl-carrier-protein] synthase II: Pnap_2672, Pnap_3070.
Step 22: 3-Oxotetradecanoyl-[acp] <=> (3R)-3-Hydroxytetradecanoyl-[acyl-carrier protein]. (3R)-3-Hydroxytetradecanoyl-[acyl-carrier protein] + NADP+ <=> 3-Oxotetradecanoyl-[acp] + NADPH + H+ (R04566, EC 1.1.1.100). Catalysed by 3-oxoacyl-[acyl-carrier protein] reductase: Pnap_1113, Pnap_1368, Pnap_2307, Pnap_3072, Pnap_3235, Pnap_3989.
Step 23: (3R)-3-Hydroxytetradecanoyl-[acyl-carrier protein] <=> trans-Tetradec-2-enoyl-[acp]. (3R)-3-Hydroxytetradecanoyl-[acyl-carrier protein] <=> trans-Tetradec-2-enoyl-[acp] + H2O (R04568, EC 4.2.1.59). Catalysed by 3-hydroxyacyl-[acyl-carrier-protein] dehydratase: Pnap_1769.
Step 24: trans-Tetradec-2-enoyl-[acp] <=> Tetradecanoyl-[acp]. Tetradecanoyl-[acp] + NAD+ <=> trans-Tetradec-2-enoyl-[acp] + NADH + H+ (R04966, EC 1.3.1.9). Catalysed by enoyl-[acyl-carrier protein] reductase I: Pnap_2018, Pnap_3567, Pnap_4525. Alternatively: Tetradecanoyl-[acp] + NADP+ <=> trans-Tetradec-2-enoyl-[acp] + NADPH + H+ (R04967, EC 1.3.1.10). Catalysed by enoyl-[acyl-carrier protein] reductase I: Pnap_2018, Pnap_3567, Pnap_4525.
Step 25: Tetradecanoyl-[acp] + Malonyl-[acyl-carrier protein] => 3-Oxohexadecanoyl-[acp]. Tetradecanoyl-[acp] + Malonyl-[acyl-carrier protein] <=> 3-Oxohexadecanoyl-[acp] + CO2 + Acyl-carrier protein (R04968, EC 2.3.1.179, 2.3.1.41). Catalysed by 3-oxoacyl-[acyl-carrier-protein] synthase I: Pnap_1371; 3-oxoacyl-[acyl-carrier-protein] synthase II: Pnap_2672, Pnap_3070.
Step 26: 3-Oxohexadecanoyl-[acp] <=> (3R)-3-Hydroxypalmitoyl-[acyl-carrier protein]. (3R)-3-Hydroxypalmitoyl-[acyl-carrier protein] + NADP+ <=> 3-Oxohexadecanoyl-[acp] + NADPH + H+ (R04543, EC 1.1.1.100). Catalysed by 3-oxoacyl-[acyl-carrier protein] reductase: Pnap_1113, Pnap_1368, Pnap_2307, Pnap_3072, Pnap_3235, Pnap_3989.
Step 27: (3R)-3-Hydroxypalmitoyl-[acyl-carrier protein] <=> trans-Hexadec-2-enoyl-[acp]. (3R)-3-Hydroxypalmitoyl-[acyl-carrier protein] <=> trans-Hexadec-2-enoyl-[acp] + H2O (R04544, EC 4.2.1.59). Catalysed by 3-hydroxyacyl-[acyl-carrier-protein] dehydratase: Pnap_1769.
Step 28: trans-Hexadec-2-enoyl-[acp] <=> Hexadecanoyl-[acp]. Hexadecanoyl-[acp] + NAD+ <=> trans-Hexadec-2-enoyl-[acp] + NADH + H+ (R04969, EC 1.3.1.9). Catalysed by enoyl-[acyl-carrier protein] reductase I: Pnap_2018, Pnap_3567, Pnap_4525. Alternatively: Hexadecanoyl-[acp] + NADP+ <=> trans-Hexadec-2-enoyl-[acp] + NADPH + H+ (R04970, EC 1.3.1.10). Catalysed by enoyl-[acyl-carrier protein] reductase I: Pnap_2018, Pnap_3567, Pnap_4525.

[Reaction sequence 2 (genes listed for only part of it)]
Step 1: Acetyl-CoA <=> Malonyl-CoA. ATP + Acetyl-CoA + HCO3- <=> ADP + Orthophosphate + Malonyl-CoA (R00742, EC 6.4.1.2). Catalysed by acetyl-CoA carboxylase, biotin carboxylase subunit: Pnap_3391; acetyl-CoA carboxylase carboxyl transferase subunit alpha: Pnap_2891; acetyl-CoA carboxylase carboxyl transferase subunit beta: Pnap_3048; acetyl-CoA carboxylase biotin carboxyl carrier protein: Pnap_3392.
Step 2: Malonyl-CoA => Malonyl-[acyl-carrier protein]. Malonyl-CoA + Acyl-carrier protein <=> CoA + Malonyl-[acyl-carrier protein] (R01626, EC 2.3.1.39). Catalysed by [acyl-carrier-protein] S-malonyltransferase: Pnap_3073.
Step 3: From the substrate of step 1: Acetyl-CoA => Acetyl-[acyl-carrier protein]. Reaction R01624. No gene is listed for this step.
Step 4: Acetyl-[acyl-carrier protein] + Malonyl-[acyl-carrier protein] => Acetoacetyl-[acp]. Reaction R04355 (Pnap_1371, Pnap_2672, Pnap_3070), as in step 1 of reaction sequence 1.
Alternative to steps 3-4: Acetyl-CoA + Malonyl-[acyl-carrier protein] => Acetoacetyl-[acp]. Acetyl-CoA + Malonyl-[acyl-carrier protein] <=> Acetoacetyl-[acp] + CoA + CO2 (R10707, EC 2.3.1.180). Catalysed by 3-oxoacyl-[acyl-carrier-protein] synthase III: Pnap_3076.

[Further reactions]
Hexadecanoic acid => Palmitoyl-CoA. ATP + Hexadecanoic acid + CoA <=> AMP + Palmitoyl-CoA + Diphosphate (R01280, EC 6.2.1.3). Catalysed by long-chain-fatty-acid---CoA ligase: Pnap_0267, Pnap_1168, Pnap_3607, Pnap_3797.
Acyl-[acyl-carrier protein] + Malonyl-[acyl-carrier protein] => 3-Oxoacyl-[acyl-carrier protein]. Acyl-[acyl-carrier protein] + Malonyl-[acyl-carrier protein] <=> 3-Oxoacyl-[acyl-carrier protein] + CO2 + Acyl-carrier protein (R02768, EC 2.3.1.179, 2.3.1.41). Catalysed by 3-oxoacyl-[acyl-carrier-protein] synthase I: Pnap_1371; 3-oxoacyl-[acyl-carrier-protein] synthase II: Pnap_2672, Pnap_3070.
3-Oxoacyl-[acyl-carrier protein] <=> (3R)-3-Hydroxyacyl-[acyl-carrier protein]. (3R)-3-Hydroxyacyl-[acyl-carrier protein] + NADP+ <=> 3-Oxoacyl-[acyl-carrier protein] + NADPH + H+ (R02767, EC 1.1.1.100). Catalysed by 3-oxoacyl-[acyl-carrier protein] reductase: Pnap_1113, Pnap_1368, Pnap_2307, Pnap_3072, Pnap_3235, Pnap_3989.
(3R)-3-Hydroxyacyl-[acyl-carrier protein] <=> trans-2,3-Dehydroacyl-[acyl-carrier protein]. (3R)-3-Hydroxyacyl-[acyl-carrier protein] <=> trans-2,3-Dehydroacyl-[acyl-carrier protein] + H2O (R10208, EC 4.2.1.59). Catalysed by 3-hydroxyacyl-[acyl-carrier-protein] dehydratase: Pnap_1769.
trans-2,3-Dehydroacyl-[acyl-carrier protein] <=> Acyl-[acyl-carrier protein]. Acyl-[acyl-carrier protein] + NAD+ <=> trans-2,3-Dehydroacyl-[acyl-carrier protein] + NADH + H+ (R01403, EC 1.3.1.9). Catalysed by enoyl-[acyl-carrier protein] reductase I: Pnap_2018, Pnap_3567, Pnap_4525.
trans-2,3-Dehydroacyl-[acyl-carrier protein] <=> Acyl-[acyl-carrier protein]. Acyl-[acyl-carrier protein] + NADP+ <=> trans-2,3-Dehydroacyl-[acyl-carrier protein] + NADPH + H+ (R01404, EC 1.3.1.10). Catalysed by enoyl-[acyl-carrier protein] reductase I: Pnap_2018, Pnap_3567, Pnap_4525.
Hexadecanoyl-[acp] + Malonyl-[acyl-carrier protein] => 3-Oxostearoyl-[acp]. Hexadecanoyl-[acp] + Malonyl-[acyl-carrier protein] <=> 3-Oxostearoyl-[acp] + Acyl-carrier protein + CO2 (R07762, EC 2.3.1.179, 2.3.1.41). Catalysed by 3-oxoacyl-[acyl-carrier-protein] synthase I: Pnap_1371; 3-oxoacyl-[acyl-carrier-protein] synthase II: Pnap_2672, Pnap_3070.
3-Oxostearoyl-[acp] <=> (3R)-3-Hydroxyoctadecanoyl-[acyl-carrier protein]. 3-Oxostearoyl-[acp] + NADPH + H+ <=> (3R)-3-Hydroxyoctadecanoyl-[acyl-carrier protein] + NADP+ (R07763, EC 1.1.1.100). Catalysed by 3-oxoacyl-[acyl-carrier protein] reductase: Pnap_1113, Pnap_1368, Pnap_2307, Pnap_3072, Pnap_3235, Pnap_3989.
(3R)-3-Hydroxyoctadecanoyl-[acyl-carrier protein] <=> (2E)-Octadecenoyl-[acp]. (3R)-3-Hydroxyoctadecanoyl-[acyl-carrier protein] <=> (2E)-Octadecenoyl-[acp] + H2O (R07764, EC 2.3.1.-, 4.2.1.-). Catalysed by 3-hydroxyacyl-[acyl-carrier-protein] dehydratase: Pnap_1769.
(2E)-Octadecenoyl-[acp] <=> Octadecanoyl-[acyl-carrier protein]. (2E)-Octadecenoyl-[acp] + NADH + H+ <=> Octadecanoyl-[acyl-carrier protein] + NAD+ (R07765, EC 1.3.1.9). Catalysed by enoyl-[acyl-carrier protein] reductase I: Pnap_2018, Pnap_3567, Pnap_4525.
Long-chain fatty acid => Long-chain acyl-CoA. ATP + Long-chain fatty acid + CoA <=> AMP + Diphosphate + Long-chain acyl-CoA (R00390, EC 6.2.1.3). Catalysed by long-chain-fatty-acid---CoA ligase: Pnap_0267, Pnap_1168, Pnap_3607, Pnap_3797.

[Other genes on the map]
Pnap_1379: acyl carrier protein [K02078]
Pnap_2673: phosphopantetheine-binding protein [K02078]
Pnap_3071: acyl carrier protein [K02078]

Name of this pathway: Fatty acid biosynthesis - Polaromonas naphthalenivorans
KEGG pathway pna00061
Class: Metabolism > Lipid metabolism

[Modules complete in this genome]
beta-Oxidation, acyl-CoA synthesis (M00086)
Fatty acid biosynthesis, initiation (M00082)
Fatty acid biosynthesis, elongation (M00083)
